EMBL GEMs Thaumasiovibrio occultus C4II189: Murein Biosynthesis
Organism: Thaumasiovibrio occultus C4II189
11 reactions and 9 genes.
The model file names no subsystems; reactions are grouped by the subsystem or pathway that their identifiers have in BiGG, VMH, KEGG or MetaCyc, so a group may be only a fragment of its pathway.

1. Murein D,D-carboxypeptidase (murein5p3p) (periplasm) (MDDCP5pp), EC 3.4.16.4
   H2O + Two linked disacharide pentapeptide and tripeptide murein units (uncrosslinked, middle of chain) => D-Alanine + Two linked disacharide tetrapeptide and tripeptide murein units (uncrosslinked, middle of chain)  (periplasm)
   Genes: WP_086940019.1 or WP_086940614.1 or WP_086941200.1

2. Murein L,D-carboxypeptidase (murein4p3p) (periplasm) (MLDCP2Bpp), EC 3.4.17.13
   H2O + Two linked disacharide tetrapeptide and tripeptide murein units (uncrosslinked, middle of chain) => D-Alanine + Two linked disacharide tripeptide murein units (uncrosslinked, middle of chain)  (periplasm)

3. Murein polymerizing transglycosylase (MPTG)
   2 Undecaprenyl-diphospho-N-acetylmuramoyl-(N-acetylglucosamine)-L-ala-D-glu-meso-2,6-diaminopimeloyl-D-ala-D-ala [cytosol] => 2 H+ [cytosol] + 2 Undecaprenyl diphosphate [cytosol] + Two linked disacharide pentapeptide murein units (uncrosslinked, middle of chain) [periplasm]
   Genes: WP_086937754.1 or WP_086940346.1 or (WP_086937754.1 and WP_086940622.1) or (WP_086940346.1 and WP_086940622.1)

4. Murein crosslinking transpeptidase 1A:(A2pm->D-ala) (periplasm) (MCTP1App)
   Two linked disacharide pentapeptide murein units (uncrosslinked, middle of chain) => D-Alanine + Two disacharide linked murein units, pentapeptide crosslinked tetrapeptide (A2pm->D-ala) (middle of chain)  (periplasm)
   Genes: WP_086937754.1 or WP_086938454.1 or WP_086940346.1 or WP_086941197.1

5. Murein D,D-carboxypeptidase (murein5px4p) (periplasm) (MDDCP1pp), EC 3.4.16.4
   H2O + Two disacharide linked murein units, pentapeptide crosslinked tetrapeptide (A2pm->D-ala) (middle of chain) => D-Alanine + Two disacharide linked murein units, tetrapeptide corsslinked tetrapeptide (A2pm->D-ala) (middle of chain)  (periplasm)
   Genes: WP_086940019.1 or WP_086940614.1 or WP_086941200.1

6. Murein crosslinking transpeptidase 1B:(A2pm->A2pm) (periplasm) (MCTP1Bpp)
   Two linked disacharide pentapeptide murein units (uncrosslinked, middle of chain) => D-Alanyl-D-alanine + Two disacharide linked murein units, pentapeptide corsslinked tripeptide (A2pm->A2pm) (middle of chain)  (periplasm)
   Genes: WP_086937754.1 or WP_086940346.1

7. Murein D,D-carboxypeptidase (murein5p5p) (periplasm) (MDDCP3pp), EC 3.4.16.4
   H2O + Two linked disacharide pentapeptide murein units (uncrosslinked, middle of chain) => D-Alanine + Two linked disacharide pentapeptide and tetrapeptide murein units (uncrosslinked, middle of chain)  (periplasm)
   Genes: WP_086940019.1 or WP_086940614.1 or WP_086941200.1

8. Murein D,D-carboxypeptidase (murein5p4p) (periplasm) (MDDCP4pp), EC 3.4.16.4
   H2O + Two linked disacharide pentapeptide and tetrapeptide murein units (uncrosslinked, middle of chain) => D-Alanine + Two linked disacharide tetrapeptide murein units (uncrosslinked, middle of chain)  (periplasm)
   Genes: WP_086940019.1 or WP_086940614.1 or WP_086941200.1

9. Murein polymerizing transglycosylase 2 (three linked units) (MPTG2)
   Undecaprenyl-diphospho-N-acetylmuramoyl-(N-acetylglucosamine)-L-ala-D-glu-meso-2,6-diaminopimeloyl-D-ala-D-ala [cytosol] + Two linked disacharide pentapeptide murein units (uncrosslinked, middle of chain) [periplasm] => H+ [cytosol] + Undecaprenyl diphosphate [cytosol] + Three linked disacharide pentapeptide murein units (uncrosslinked, middle of chain) [periplasm]
   Genes: WP_086937754.1 or WP_086939353.1 or WP_086940346.1 or (WP_086937754.1 and WP_086940622.1) or (WP_086940346.1 and WP_086940622.1)

10. Murein crosslinking transpeptidase 1A:(A2pm->D-ala) (periplasm) (MCTP2App)
   Three linked disacharide pentapeptide murein units (uncrosslinked, middle of chain) => 2 D-Alanine + Three disacharide linked murein units (pentapeptide crosslinked tetrapeptide (A2pm->D-ala) tetrapeptide corsslinked tetrapeptide (A2pm->D-ala)) (middle of chain)  (periplasm)
   Genes: WP_086937754.1 or WP_086938454.1 or WP_086940346.1 or WP_086941197.1

11. Murein D,D-carboxypeptidase (murein5px4px4p) (periplasm) (MDDCP2pp), EC 3.4.16.4
   H2O + Three disacharide linked murein units (pentapeptide crosslinked tetrapeptide (A2pm->D-ala) tetrapeptide corsslinked tetrapeptide (A2pm->D-ala)) (middle of chain) => D-Alanine + Three disacharide linked murein units (tetrapeptide crosslinked tetrapeptide (A2pm->D-ala) & tetrapeptide corsslinked tetrapeptide (A2pm->D-ala)) (middle of chain)  (periplasm)
   Genes: WP_086940019.1 or WP_086940614.1 or WP_086941200.1

Genes: WP_086937754.1, WP_086938454.1, WP_086940346.1, WP_086941197.1, WP_086940019.1, WP_086940614.1, WP_086941200.1, WP_086940622.1, WP_086939353.1